Organism: Sulfuricella denitrificans skB26. Proteins placed by automatic annotation (unreviewed entries).

Member: phosphatidylglycerol--prolipoprotein diacylglyceryl transferase (EC 2.5.1.145). Genes: lgt (SCD_n00028, S6AZD3)
  L-cysteinyl-[prolipoprotein] + a 1,2-diacyl-sn-glycero-3-phospho-(1'-sn-glycerol) = an S-1,2-diacyl-sn-glyceryl-L-cysteinyl-[prolipoprotein] + sn-glycerol 1-phosphate + H(+) [RHEA:56712]

Pathway: lipoprotein biosynthesis (diacylglyceryl transfer) (protein modification) in Sulfuricella denitrificans skB26.
